Cysteine biosynthesis in Poriferisphaera corsica KS4

Genome GCF_007747445.1 (Planctomycetota); 6 of 8 orthologous groups present.

- CysN, Sulfate adenylyltransferase large subunit (COG2895; EC 2.7.7.4): KS4_RS06805 (WP_145076392.1, 644 aa)
  sulfate + ATP + H(+) = adenosine 5'-phosphosulfate + diphosphate
- CysC, Adenylylsulfate kinase (COG0529; EC 2.7.1.25): KS4_RS00720 (WP_145073168.1, 215 aa), KS4_RS06805 (WP_145076392.1, 644 aa)
  adenosine 5'-phosphosulfate + ATP = 3'-phosphoadenylyl sulfate + ADP + H(+)
- CysH, Phosphoadenylyl sulfate (PAPS) reductase (COG0175; EC 1.8.4.8): KS4_RS06800 (WP_145076390.1, 303 aa), KS4_RS08345 (WP_234698871.1, 262 aa)
  [thioredoxin]-disulfide + sulfite + adenosine 3',5'-bisphosphate + 2 H(+) = [thioredoxin]-dithiol + 3'-phosphoadenylyl sulfate
- CysI, Sulfite reductase beta subunit (hemoprotein) (COG0155; EC 1.8.1.2): KS4_RS05370 (WP_145075662.1, 622 aa), KS4_RS06020 (WP_145076021.1, 554 aa)
  hydrogen sulfide + 3 NADP(+) + 3 H2O = sulfite + 3 NADPH + 4 H(+)
- CysE, Serine acetyltransferase (COG1045; EC 2.3.1.30): KS4_RS06415 (WP_145076235.1, 314 aa), KS4_RS08220 (WP_145076913.1, 215 aa)
  L-serine + acetyl-CoA = O-acetyl-L-serine + CoA
- CysK, Cysteine synthase (COG0031; EC 2.5.1.47): KS4_RS13315 (WP_145079024.1, 320 aa), KS4_RS14900 (WP_200761321.1, 374 aa)
  O-acetyl-L-serine + hydrogen sulfide = L-cysteine + acetate
Not found in this genome: MET3 (COG2046), CysJ (COG0369)
